Biosynthesis of unsaturated fatty acids in Zygosaccharomyces rouxii
Subsystem of ecModel_batch_improved (Yeast-Species-GEMs, ec_Zygosaccharomyces_rouxii_GEM), a genome-scale metabolic model of Zygosaccharomyces rouxii. It holds 76 reactions and 9 genes.

1. acetyl-CoA C-acyltransferase (palmitoyl-CoA) (r_0100), EC 2.3.1.16
   3-oxooctadecanoyl-CoA + CoA => acetyl-CoA + palmitoyl-CoA  (peroxisome)
   Genes: C5DSG5_ZYGRC

2. acyl-CoA oxidase (hexadecanoyl-CoA) (r_0123), EC 1.3.3.6
   oxygen + palmitoyl-CoA => hexadec-2-enoyl-CoA + hydrogen peroxide  (peroxisome)
   Genes: C5E4S2_ZYGRC

3. peroxisomal acyl-CoA thioesterase (r_0847), EC 3.1.2.2
   H2O + palmitoyl-CoA => CoA + H+ + palmitate  (peroxisome)
   Genes: C5E0C2_ZYGRC or ZYRO0F13552g [C5DYJ6_ZYGRC]

4. acetyl-CoA C-acyltransferase (tetracosanoyl-CoA) (r_0101), EC 2.3.1.16
   3-oxohexacosanoyl-CoA + CoA => acetyl-CoA + tetracosanoyl-CoA  (peroxisome)
   Genes: C5DSG5_ZYGRC

5. acyl-CoA oxidase (tetracosanoyl-CoA) (r_2241), EC 1.3.3.6
   oxygen + tetracosanoyl-CoA => hydrogen peroxide + trans-tetracos-2-enoyl-CoA  (peroxisome)
   Genes: C5E4S2_ZYGRC

6. acetyl-CoA C-acyltransferase (myristoyl-CoA) (r_0102), EC 2.3.1.16
   3-oxopalmitoyl-CoA + CoA => acetyl-CoA + myristoyl-CoA  (peroxisome)
   Genes: C5DSG5_ZYGRC

7. acyl-CoA oxidase (tetradecanoyl-CoA) (r_0125), EC 1.3.3.6
   myristoyl-CoA + oxygen => hydrogen peroxide + trans-tetradec-2-enoyl-CoA  (peroxisome)
   Genes: C5E4S2_ZYGRC

8. peroxisomal acyl-CoA thioesterase (r_0848), EC 3.1.2.2
   H2O + myristoyl-CoA => CoA + H+ + myristate  (peroxisome)
   Genes: C5E0C2_ZYGRC or ZYRO0F13552g [C5DYJ6_ZYGRC]

9. acetyl-CoA C-acyltransferase (lauroyl-CoA) (r_0105), EC 2.3.1.16
   3-oxotetradecanoyl-CoA + CoA => acetyl-CoA + lauroyl-CoA  (peroxisome)
   Genes: C5DSG5_ZYGRC

10. acyl-CoA oxidase (dodecanoyl-CoA) (r_0121), EC 1.3.3.6
   lauroyl-CoA + oxygen => hydrogen peroxide + trans-dodec-2-enoyl-CoA  (peroxisome)
   Genes: C5E4S2_ZYGRC

11. peroxisomal acyl-CoA thioesterase (r_0845), EC 3.1.2.2
   H2O + lauroyl-CoA => CoA + H+ + laurate  (peroxisome)
   Genes: C5E0C2_ZYGRC or ZYRO0F13552g [C5DYJ6_ZYGRC]

12. acetyl-CoA C-acyltransferase (octanoyl-CoA) (r_0106), EC 2.3.1.16
   3-oxodecanoyl-CoA + CoA => acetyl-CoA + octanoyl-CoA  (peroxisome)
   Genes: C5DSG5_ZYGRC

13. peroxisomal acyl-CoA thioesterase (r_0850), EC 3.1.2.2
   H2O + octanoyl-CoA => CoA + H+ + octanoate  (peroxisome)
   Genes: C5E0C2_ZYGRC or ZYRO0F13552g [C5DYJ6_ZYGRC]

14. acyl-CoA oxidase (octanoyl-CoA) (r_2238), EC 1.3.3.6
   octanoyl-CoA + oxygen => hydrogen peroxide + trans-oct-2-enoyl-CoA  (peroxisome)
   Genes: C5E4S2_ZYGRC

15. acetyl-CoA C-acyltransferase (decanoyl-CoA) (r_0107), EC 2.3.1.16
   3-oxolauroyl-CoA + CoA => acetyl-CoA + decanoyl-CoA  (peroxisome)
   Genes: C5DSG5_ZYGRC

16. acyl-CoA oxidase (decanoyl-CoA) (r_0120), EC 1.3.3.6
   decanoyl-CoA + oxygen => hydrogen peroxide + trans-dec-2-enoyl-CoA  (peroxisome)
   Genes: C5E4S2_ZYGRC

17. peroxisomal acyl-CoA thioesterase (r_0844), EC 3.1.2.2
   decanoyl-CoA + H2O => CoA + decanoate + H+  (peroxisome)
   Genes: C5E0C2_ZYGRC or ZYRO0F13552g [C5DYJ6_ZYGRC]

18. acyl-CoA oxidase (hexacosanoyl-CoA) (r_0122), EC 1.3.3.6
   hexacosanoyl-CoA + oxygen => hydrogen peroxide + trans-hexacos-2-enoyl-CoA  (peroxisome)
   Genes: C5E4S2_ZYGRC

19. 3-oxoacyl-ACP reductase (3-hydroxybutanoyl-ACP) (r_2145), EC 1.1.1.100
   H+ + NADPH + acetoacetyl-ACP => NADP(+) + 3-hydroxybutanoyl-ACP  (mitochondrion)
   Genes: C5E4J9_ZYGRC

20. 3-oxoacyl-ACP reductase (3-hydroxyhexanoyl-ACP) (r_2146), EC 1.1.1.100
   H+ + NADPH + 3-oxo-hexanoyl-ACP => NADP(+) + 3-hydroxyhexanoyl-ACP  (mitochondrion)
   Genes: C5E4J9_ZYGRC

21. 3-oxoacyl-ACP reductase (3-hydroxyoctanoyl-ACP) (r_2147), EC 1.1.1.100
   H+ + NADPH + 3-oxo-octanoyl-ACP => NADP(+) + 3-hydroxyoctanoyl-ACP  (mitochondrion)
   Genes: C5E4J9_ZYGRC

22. peroxisomal acyl-CoA thioesterase (16:1) (r_2234), EC 3.1.2.2
   H2O + palmitoleoyl-CoA(4-) => CoA + H+ + palmitoleate  (peroxisome)
   Genes: C5E0C2_ZYGRC or ZYRO0F13552g [C5DYJ6_ZYGRC]

23. peroxisomal acyl-CoA thioesterase (18:1) (r_2235), EC 3.1.2.2
   H2O + oleoyl-CoA => CoA + H+ + oleate  (peroxisome)
   Genes: C5E0C2_ZYGRC or ZYRO0F13552g [C5DYJ6_ZYGRC]

24. acyl-CoA oxidase (palmitoleoyl-CoA) (r_2242), EC 1.3.3.6
   oxygen + palmitoleoyl-CoA(4-) => hydrogen peroxide + trans-2,cis-9-hexadecadienoyl-CoA  (peroxisome)
   Genes: C5E4S2_ZYGRC

25. acyl-CoA oxidase (oleoyl-CoA) (r_2245), EC 1.3.3.6
   oleoyl-CoA + oxygen => hydrogen peroxide + trans-2,cis-9-octadecadienoyl-CoA  (peroxisome)
   Genes: C5E4S2_ZYGRC

26. acetyl-CoA C-acyltransferase (acetyl-CoA) (r_2283), EC 2.3.1.16
   CoA + acetoacetyl-CoA => 2 acetyl-CoA  (peroxisome)
   Genes: C5DSG5_ZYGRC

27. acetyl-CoA C-acyltransferase (butanoyl-CoA) (r_2284), EC 2.3.1.16
   CoA + 3-oxohexanoyl-CoA => acetyl-CoA + butanoyl-CoA  (peroxisome)
   Genes: C5DSG5_ZYGRC

28. peroxisomal acyl-CoA thioesterase (4:0) (r_2232), EC 3.1.2.2
   H2O + butanoyl-CoA => CoA + H+ + butyrate  (peroxisome)
   Genes: C5E0C2_ZYGRC or ZYRO0F13552g [C5DYJ6_ZYGRC]

29. acyl-CoA oxidase (butanoyl-CoA) (r_2236), EC 1.3.3.6
   oxygen + butanoyl-CoA => hydrogen peroxide + but-2-enoyl-CoA  (peroxisome)
   Genes: C5E4S2_ZYGRC

30. acetyl-CoA C-acyltransferase (hexanoyl-CoA) (r_2285), EC 2.3.1.16
   CoA + 3-oxooctanoyl-CoA => acetyl-CoA + hexanoyl-CoA  (peroxisome)
   Genes: C5DSG5_ZYGRC

31. peroxisomal acyl-CoA thioesterase (6:0) (r_2233), EC 3.1.2.2
   H2O + hexanoyl-CoA => CoA + H+ + hexanoate  (peroxisome)
   Genes: C5E0C2_ZYGRC or ZYRO0F13552g [C5DYJ6_ZYGRC]

32. acyl-CoA oxidase (hexanoyl-CoA) (r_2237), EC 1.3.3.6
   oxygen + hexanoyl-CoA => hydrogen peroxide + trans-hex-2-enoyl-CoA  (peroxisome)
   Genes: C5E4S2_ZYGRC

33. acetyl-CoA C-acyltransferase (stearoyl-CoA) (r_2286), EC 2.3.1.16
   CoA + 3-oxoicosanoyl-CoA => acetyl-CoA + stearoyl-CoA  (peroxisome)
   Genes: C5DSG5_ZYGRC

34. acyl-CoA oxidase (octadecanoyl-CoA) (r_0124), EC 1.3.3.6
   oxygen + stearoyl-CoA => hydrogen peroxide + trans-octadec-2-enoyl-CoA  (peroxisome)
   Genes: C5E4S2_ZYGRC

35. peroxisomal acyl-CoA thioesterase (r_0849), EC 3.1.2.2
   H2O + stearoyl-CoA => CoA + H+ + stearate  (peroxisome)
   Genes: C5E0C2_ZYGRC or ZYRO0F13552g [C5DYJ6_ZYGRC]

36. acetyl-CoA C-acyltransferase (icosanoyl-CoA) (r_2287), EC 2.3.1.16
   CoA + 3-oxodocosanoyl-CoA => acetyl-CoA + icosanoyl-CoA  (peroxisome)
   Genes: C5DSG5_ZYGRC

37. acyl-CoA oxidase (icosanoyl-CoA) (r_2239), EC 1.3.3.6
   oxygen + icosanoyl-CoA => hydrogen peroxide + trans-icos-2-enoyl-CoA  (peroxisome)
   Genes: C5E4S2_ZYGRC

38. acetyl-CoA C-acyltransferase (docosanoyl-CoA) (r_2288), EC 2.3.1.16
   CoA + 3-oxotetracosanoyl-CoA => acetyl-CoA + docosanoyl-CoA  (peroxisome)
   Genes: C5DSG5_ZYGRC

39. acyl-CoA oxidase (docosanoyl-CoA) (r_2240), EC 1.3.3.6
   oxygen + docosanoyl-CoA => hydrogen peroxide + trans-docos-2-enoyl-CoA  (peroxisome)
   Genes: C5E4S2_ZYGRC

40. acetyl-CoA C-acyltransferase (cis-tetradec-7-enoyl-CoA) (r_2289), EC 2.3.1.16
   CoA + 3-oxo-cis-hexadec-9-enoyl-CoA => acetyl-CoA + cis-tetradec-7-enoyl-CoA  (peroxisome)
   Genes: C5DSG5_ZYGRC

41. acyl-CoA oxidase (cis-tetradec-7-enoyl-CoA) (r_2243), EC 1.3.3.6
   oxygen + cis-tetradec-7-enoyl-CoA => hydrogen peroxide + trans-2,cis-7-tetradecadienoyl-CoA  (peroxisome)
   Genes: C5E4S2_ZYGRC

42. acetyl-CoA C-acyltransferase (cis-dodec-5-enoyl-CoA) (r_2290), EC 2.3.1.16
   CoA + 3-oxo-cis-tetradec-7-enoyl-CoA => acetyl-CoA + cis-dodec-5-enoyl-CoA  (peroxisome)
   Genes: C5DSG5_ZYGRC

43. acyl-CoA oxidase (cis-dodec-5-enoyl-CoA) (r_2244), EC 1.3.3.6
   oxygen + cis-dodec-5-enoyl-CoA => hydrogen peroxide + trans-2,cis-5-dodecadienoyl-CoA  (peroxisome)
   Genes: C5E4S2_ZYGRC

44. acetyl-CoA C-acyltransferase (cis-dec-3-enoyl-CoA) (r_2291), EC 2.3.1.16
   CoA + 3-oxo-cis-dodec-5-enoyl-CoA => acetyl-CoA + cis-dec-3-enoyl-CoA  (peroxisome)
   Genes: C5DSG5_ZYGRC

45. acetyl-CoA C-acyltransferase (cis-hexadec-7-enoyl-CoA) (r_2292), EC 2.3.1.16
   CoA + 3-oxo-cis-octadec-9-enoyl-CoA => acetyl-CoA + cis-hexadec-7-enoyl-CoA  (peroxisome)
   Genes: C5DSG5_ZYGRC

46. acyl-CoA oxidase (cis-hexadec-7-enoyl-CoA) (r_2246), EC 1.3.3.6
   oxygen + cis-hexadec-7-enoyl-CoA => hydrogen peroxide + trans-2,cis-7-hexadecadienoyl-CoA  (peroxisome)
   Genes: C5E4S2_ZYGRC

47. acetyl-CoA C-acyltransferase (cis-tetradec-5-enoyl-CoA) (r_2293), EC 2.3.1.16
   CoA + 3-oxo-cis-hexadec-7-enoyl-CoA => acetyl-CoA + cis-tetradec-5-enoyl-CoA  (peroxisome)
   Genes: C5DSG5_ZYGRC

48. acyl-CoA oxidase (cis-tetradec-5-enoyl-CoA) (r_2247), EC 1.3.3.6
   oxygen + cis-tetradec-5-enoyl-CoA => hydrogen peroxide + trans-2,cis-5-tetradecadienoyl-CoA  (peroxisome)
   Genes: C5E4S2_ZYGRC

49. acetyl-CoA C-acyltransferase (cis-dodec-3-enoyl-CoA) (r_2294), EC 2.3.1.16
   CoA + 3-oxo-cis-tetradec-5-enoyl-CoA => acetyl-CoA + cis-dodec-3-enoyl-CoA  (peroxisome)
   Genes: C5DSG5_ZYGRC

50. trans-2-enoyl-CoA reductase (n-C14:0CoA) (r_2175), EC 1.3.1.93
   H+ + NADPH + trans-tetradec-2-enoyl-CoA => myristoyl-CoA + NADP(+)  (endoplasmic reticulum membrane)
   Genes: C5DPP5_ZYGRC

51. trans-2-enoyl-CoA reductase (n-C16:0CoA) (r_2176), EC 1.3.1.93
   H+ + NADPH + trans-hexadec-2-enoyl-CoA => palmitoyl-CoA + NADP(+)  (endoplasmic reticulum membrane)
   Genes: C5DPP5_ZYGRC

52. palmitoyl-CoA desaturase (n-C16:0CoA -> n-C16:1CoA), ER membrane (No1) (r_2182No1)
   H+ [endoplasmic reticulum membrane] + palmitoyl-CoA [endoplasmic reticulum membrane] + oxygen [endoplasmic reticulum membrane] + NADH [endoplasmic reticulum membrane] + 0.00055556 prot_C5DT32 [cytoplasm] => 2 H2O [endoplasmic reticulum membrane] + palmitoleoyl-CoA(4-) [endoplasmic reticulum membrane] + NAD [endoplasmic reticulum membrane]
   Genes: C5DT32_ZYGRC

53. trans-2-enoyl-CoA reductase (n-C18:0CoA) (r_2177), EC 1.3.1.93
   H+ + NADPH + trans-octadec-2-enoyl-CoA => stearoyl-CoA + NADP(+)  (endoplasmic reticulum membrane)
   Genes: C5DPP5_ZYGRC

54. elongase II or III (3-oxoicosanoyl-CoA) (No1) (r_2157No1)
   malonyl-CoA [endoplasmic reticulum membrane] + H+ [endoplasmic reticulum membrane] + stearoyl-CoA [endoplasmic reticulum membrane] + 3.8052e-05 prot_C5DRC9 [cytoplasm] => CO2 [endoplasmic reticulum membrane] + CoA [endoplasmic reticulum membrane] + 3-oxoicosanoyl-CoA [endoplasmic reticulum membrane]
   Genes: C5DRC9_ZYGRC

55. stearoyl-CoA desaturase (n-C18:0CoA -> n-C18:1CoA), ER membrane (No1) (r_2183No1)
   H+ [endoplasmic reticulum membrane] + stearoyl-CoA [endoplasmic reticulum membrane] + oxygen [endoplasmic reticulum membrane] + NADH [endoplasmic reticulum membrane] + 0.00079365 prot_C5DT32 [cytoplasm] => 2 H2O [endoplasmic reticulum membrane] + NAD [endoplasmic reticulum membrane] + oleoyl-CoA [endoplasmic reticulum membrane]
   Genes: C5DT32_ZYGRC

56. trans-2-enoyl-CoA reductase (n-C20:0CoA) (r_2178), EC 1.3.1.93
   H+ + NADPH + trans-icos-2-enoyl-CoA => icosanoyl-CoA + NADP(+)  (endoplasmic reticulum membrane)
   Genes: C5DPP5_ZYGRC

57. elongase II or III (3-oxodocosanoyl-CoA) (No1) (r_2158No1)
   malonyl-CoA [endoplasmic reticulum membrane] + H+ [endoplasmic reticulum membrane] + icosanoyl-CoA [endoplasmic reticulum membrane] + 3.8052e-05 prot_C5DRC9 [cytoplasm] => CO2 [endoplasmic reticulum membrane] + CoA [endoplasmic reticulum membrane] + 3-oxodocosanoyl-CoA [endoplasmic reticulum membrane]
   Genes: C5DRC9_ZYGRC

58. trans-2-enoyl-CoA reductase (n-C22:0CoA) (r_2179), EC 1.3.1.93
   H+ + NADPH + trans-docos-2-enoyl-CoA => docosanoyl-CoA + NADP(+)  (endoplasmic reticulum membrane)
   Genes: C5DPP5_ZYGRC

59. elongase II or III (3-oxotetracosanoyl-CoA) (No1) (r_2159No1)
   malonyl-CoA [endoplasmic reticulum membrane] + H+ [endoplasmic reticulum membrane] + docosanoyl-CoA [endoplasmic reticulum membrane] + 3.8052e-05 prot_C5DRC9 [cytoplasm] => CO2 [endoplasmic reticulum membrane] + CoA [endoplasmic reticulum membrane] + 3-oxotetracosanoyl-CoA [endoplasmic reticulum membrane]
   Genes: C5DRC9_ZYGRC

60. trans-2-enoyl-CoA reductase (n-C24:0CoA) (r_2180), EC 1.3.1.93
   H+ + NADPH + trans-tetracos-2-enoyl-CoA => tetracosanoyl-CoA + NADP(+)  (endoplasmic reticulum membrane)
   Genes: C5DPP5_ZYGRC

61. elongase III (3-oxohexacosanoyl-CoA) (No1) (r_2160No1)
   malonyl-CoA [endoplasmic reticulum membrane] + H+ [endoplasmic reticulum membrane] + tetracosanoyl-CoA [endoplasmic reticulum membrane] + 3.8052e-05 prot_C5DRC9 [cytoplasm] => CO2 [endoplasmic reticulum membrane] + CoA [endoplasmic reticulum membrane] + 3-oxohexacosanoyl-CoA [endoplasmic reticulum membrane]
   Genes: C5DRC9_ZYGRC

62. trans-2-enoyl-CoA reductase (n-C26:0CoA) (r_2181), EC 1.3.1.93
   H+ + NADPH + trans-hexacos-2-enoyl-CoA => NADP(+) + hexacosanoyl-CoA  (endoplasmic reticulum membrane)
   Genes: C5DPP5_ZYGRC

63. B-hydroxyacyl-CoA dehydratase (trans-tetradec-2-enoyl-CoA) (No1) (r_2168No1)
   (S)-3-hydroxytetradecanoyl-CoA [endoplasmic reticulum membrane] + 1.382e-10 prot_C5E0T0 [cytoplasm] => H2O [endoplasmic reticulum membrane] + trans-tetradec-2-enoyl-CoA [endoplasmic reticulum membrane]
   Genes: C5E0T0_ZYGRC

64. B-hydroxyacyl-CoA dehydratase (trans-tetradec-2-enoyl-CoA) (reversible) (No1) (r_2168_REVNo1)
   H2O [endoplasmic reticulum membrane] + trans-tetradec-2-enoyl-CoA [endoplasmic reticulum membrane] + 1.382e-10 prot_C5E0T0 [cytoplasm] => (S)-3-hydroxytetradecanoyl-CoA [endoplasmic reticulum membrane]
   Genes: C5E0T0_ZYGRC

65. B-hydroxyacyl-CoA dehydratase (trans-hexadec-2-enoyl-CoA) (No1) (r_2169No1)
   (S)-3-hydroxypalmitoyl-CoA [endoplasmic reticulum membrane] + 1.382e-10 prot_C5E0T0 [cytoplasm] => H2O [endoplasmic reticulum membrane] + trans-hexadec-2-enoyl-CoA [endoplasmic reticulum membrane]
   Genes: C5E0T0_ZYGRC

66. B-hydroxyacyl-CoA dehydratase (trans-hexadec-2-enoyl-CoA) (reversible) (No1) (r_2169_REVNo1)
   H2O [endoplasmic reticulum membrane] + trans-hexadec-2-enoyl-CoA [endoplasmic reticulum membrane] + 1.382e-10 prot_C5E0T0 [cytoplasm] => (S)-3-hydroxypalmitoyl-CoA [endoplasmic reticulum membrane]
   Genes: C5E0T0_ZYGRC

67. B-hydroxyacyl-CoA dehydratase (trans-octadec-2-enoyl-CoA) (No1) (r_2170No1)
   3-hydroxyoctadecanoyl-CoA [endoplasmic reticulum membrane] + 1.382e-10 prot_C5E0T0 [cytoplasm] => H2O [endoplasmic reticulum membrane] + trans-octadec-2-enoyl-CoA [endoplasmic reticulum membrane]
   Genes: C5E0T0_ZYGRC

68. B-hydroxyacyl-CoA dehydratase (trans-octadec-2-enoyl-CoA) (reversible) (No1) (r_2170_REVNo1)
   H2O [endoplasmic reticulum membrane] + trans-octadec-2-enoyl-CoA [endoplasmic reticulum membrane] + 1.382e-10 prot_C5E0T0 [cytoplasm] => 3-hydroxyoctadecanoyl-CoA [endoplasmic reticulum membrane]
   Genes: C5E0T0_ZYGRC

69. B-hydroxyacyl-CoA dehydratase (trans-icos-2-enoyl-CoA) (No1) (r_2171No1)
   3-hydroxyicosanoyl-CoA [endoplasmic reticulum membrane] + 1.382e-10 prot_C5E0T0 [cytoplasm] => H2O [endoplasmic reticulum membrane] + trans-icos-2-enoyl-CoA [endoplasmic reticulum membrane]
   Genes: C5E0T0_ZYGRC

70. B-hydroxyacyl-CoA dehydratase (trans-icos-2-enoyl-CoA) (reversible) (No1) (r_2171_REVNo1)
   H2O [endoplasmic reticulum membrane] + trans-icos-2-enoyl-CoA [endoplasmic reticulum membrane] + 1.382e-10 prot_C5E0T0 [cytoplasm] => 3-hydroxyicosanoyl-CoA [endoplasmic reticulum membrane]
   Genes: C5E0T0_ZYGRC

71. B-hydroxyacyl-CoA dehydratase (trans-docos-2-enoyl-CoA) (No1) (r_2172No1)
   3-hydroxydocosanoyl-CoA [endoplasmic reticulum membrane] + 1.382e-10 prot_C5E0T0 [cytoplasm] => H2O [endoplasmic reticulum membrane] + trans-docos-2-enoyl-CoA [endoplasmic reticulum membrane]
   Genes: C5E0T0_ZYGRC

72. B-hydroxyacyl-CoA dehydratase (trans-docos-2-enoyl-CoA) (reversible) (No1) (r_2172_REVNo1)
   H2O [endoplasmic reticulum membrane] + trans-docos-2-enoyl-CoA [endoplasmic reticulum membrane] + 1.382e-10 prot_C5E0T0 [cytoplasm] => 3-hydroxydocosanoyl-CoA [endoplasmic reticulum membrane]
   Genes: C5E0T0_ZYGRC

73. B-hydroxyacyl-CoA dehydratase (trans-tetracos-2-enoyl-CoA) (No1) (r_2173No1)
   3-hydroxytetracosanoyl-CoA [endoplasmic reticulum membrane] + 1.382e-10 prot_C5E0T0 [cytoplasm] => H2O [endoplasmic reticulum membrane] + trans-tetracos-2-enoyl-CoA [endoplasmic reticulum membrane]
   Genes: C5E0T0_ZYGRC

74. B-hydroxyacyl-CoA dehydratase (trans-tetracos-2-enoyl-CoA) (reversible) (No1) (r_2173_REVNo1)
   H2O [endoplasmic reticulum membrane] + trans-tetracos-2-enoyl-CoA [endoplasmic reticulum membrane] + 1.382e-10 prot_C5E0T0 [cytoplasm] => 3-hydroxytetracosanoyl-CoA [endoplasmic reticulum membrane]
   Genes: C5E0T0_ZYGRC

75. B-hydroxyacyl-CoA dehydratase (trans-hexacos-2-enoyl-CoA) (No1) (r_2174No1)
   (S)-3-hydroxyhexacosanoyl-CoA [endoplasmic reticulum membrane] + 1.382e-10 prot_C5E0T0 [cytoplasm] => H2O [endoplasmic reticulum membrane] + trans-hexacos-2-enoyl-CoA [endoplasmic reticulum membrane]
   Genes: C5E0T0_ZYGRC

76. B-hydroxyacyl-CoA dehydratase (trans-hexacos-2-enoyl-CoA) (reversible) (No1) (r_2174_REVNo1)
   H2O [endoplasmic reticulum membrane] + trans-hexacos-2-enoyl-CoA [endoplasmic reticulum membrane] + 1.382e-10 prot_C5E0T0 [cytoplasm] => (S)-3-hydroxyhexacosanoyl-CoA [endoplasmic reticulum membrane]
   Genes: C5E0T0_ZYGRC

Genes: C5DSG5_ZYGRC, C5E4S2_ZYGRC, C5E0C2_ZYGRC, ZYRO0F13552g, C5E4J9_ZYGRC, C5DPP5_ZYGRC, C5DRC9_ZYGRC, C5E0T0_ZYGRC, C5DT32_ZYGRC